Phytohormone action > auxin > biosynthesis
Beta vulgaris subsp. vulgaris, MapMan bin assignment (MapMan store resource 534)

Identifier: 11.2.1
Parent bin: Phytohormone action > auxin
Child terms with annotated genes: Phytohormone action > auxin > biosynthesis > indole-3-pyruvic acid (IPyA) pathway (11); Phytohormone action > auxin > biosynthesis > indole-3-acetamide (IAM) pathway (1)

Phytohormone action > auxin > biosynthesis > indole-3-pyruvic acid (IPyA) pathway (11):
- bv2_023870_zuis
- bv2_023880_sqhz
- bv2_031740_mpzw
- bv2_043460_wajo
- bv5_117730_ewpc
- bv6_148060_euzf
- bv7_165940_qsnw
- bv7_166410_jqsa
- bv8_196270_ramp
- bv8_196280_fzrz
- bv_010870_ottc

Phytohormone action > auxin > biosynthesis > indole-3-acetamide (IAM) pathway (1):
- bv4_081640_nrei
